Biotin biosynthesis in Veronia nyctiphanis

Class: Cofactor biosynthesis. Proteins placed by automatic annotation (unreviewed entries).

Sub-pathway: 7,8-diaminononanoate from 8-amino-7-oxononanoate (SAM route)
Step 1 of 1: adenosylmethionine--8-amino-7-oxononanoate transaminase (EC 2.6.1.62). Genes: bioA (CS022_23435, A0A4Q0YJ35)
  (8S)-8-amino-7-oxononanoate + S-adenosyl-L-methionine = S-adenosyl-4-methylsulfanyl-2-oxobutanoate + (7R,8S)-7,8-diammoniononanoate [RHEA:16861]

Sub-pathway: biotin from 7,8-diaminononanoate
Step 1 of 2: dethiobiotin synthase (EC 6.3.3.3). Genes: bioD (CS022_23455, A0A4Q0YI44)
  (7R,8S)-7,8-diammoniononanoate + CO2 + ATP = (4R,5S)-dethiobiotin + ADP + phosphate + 3 H(+) [RHEA:15805]

Not placed at a step:
Member: malonyl-[acyl-carrier protein] O-methyltransferase (EC 2.1.1.197). Genes: bioC (CS022_23450, A0A4Q0YI37)
  malonyl-[ACP] + S-adenosyl-L-methionine = malonyl-[ACP] methyl ester + S-adenosyl-L-homocysteine [RHEA:17105]
Member: pimeloyl-[acyl-carrier protein] methyl ester esterase (EC 3.1.1.85). Genes: bioH (CS022_12230, A0A4Q0YR19)
  6-carboxyhexanoyl-[ACP] methyl ester + H2O = 6-carboxyhexanoyl-[ACP] + methanol + H(+) [RHEA:42700]
